Organism: Immundisolibacter cernigliae. Proteins placed by automatic annotation (unreviewed entries).

Sub-pathway: D-glycero-alpha-D-manno-heptose 7-phosphate and D-glycero-beta-D-manno-heptose 7-phosphate from sedoheptulose 7-phosphate
Step 1 of 1: D-sedoheptulose-7-phosphate isomerase (EC 5.3.1.28). Genes: gmhA (PG2T_08615, A0A1B1YUE1)
  2 D-sedoheptulose 7-phosphate = D-glycero-alpha-D-manno-heptose 7-phosphate + D-glycero-beta-D-manno-heptose 7-phosphate [RHEA:27489]

Pathway: D-glycero-D-manno-heptose 7-phosphate biosynthesis (carbohydrate biosynthesis) in Immundisolibacter cernigliae.
